# Protein translocation > nucleus > nucleocytoplasmic transport > cargo receptor activities > export karyopherin (XPO1)

Organism: Trochodendron aralioides
Source: MapMan bin assignment (PLAZA 5.0)

Genes assigned to this bin (2):
- TAR374G0362
- TAR375G0953

Identifier: 23.5.1.2.9
Parent bin: Protein translocation > nucleus > nucleocytoplasmic transport > cargo receptor activities
